Organism: Ruminococcus flavefaciens 007c. Proteins placed by automatic annotation (unreviewed entries).

Sub-pathway: isopentenyl diphosphate from 1-deoxy-D-xylulose 5-phosphate
Step 1 of 6: 1-deoxy-D-xylulose-5-phosphate reductoisomerase (EC 1.1.1.267). Genes: dxr (RF007C_06050, W7UIL6)
  2-C-methyl-D-erythritol 4-phosphate + NADP(+) = 1-deoxy-D-xylulose 5-phosphate + NADPH + H(+) [RHEA:13717]
Step 2 of 6: 2-C-methyl-D-erythritol 4-phosphate cytidylyltransferase (EC 2.7.7.60). Genes: ispD (RF007C_10190, W7UY64)
  2-C-methyl-D-erythritol 4-phosphate + CTP + H(+) = 4-CDP-2-C-methyl-D-erythritol + diphosphate [RHEA:13429]
Step 3 of 6: 4-(cytidine 5'-diphospho)-2-C-methyl-D-erythritol kinase (EC 2.7.1.148). Genes: ispE (RF007C_07850, W7UBH6)
  4-CDP-2-C-methyl-D-erythritol + ATP = 4-CDP-2-C-methyl-D-erythritol 2-phosphate + ADP + H(+) [RHEA:18437]
Step 4 of 6: 2-C-methyl-D-erythritol 2,4-cyclodiphosphate synthase (EC 4.6.1.12). Genes: ispF (RF007C_01395, W7UM46)
  4-CDP-2-C-methyl-D-erythritol 2-phosphate = 2-C-methyl-D-erythritol 2,4-cyclic diphosphate + CMP [RHEA:23864]
Step 5 of 6: (E)-4-hydroxy-3-methylbut-2-enyl-diphosphate synthase (flavodoxin) (EC 1.17.7.3). Genes: ispG (RF007C_06065, W7UEQ3)
  (2E)-4-hydroxy-3-methylbut-2-enyl diphosphate + oxidized [flavodoxin] + H2O + 2 H(+) = 2-C-methyl-D-erythritol 2,4-cyclic diphosphate + reduced [flavodoxin] [RHEA:43604]
Step 6 of 6: 4-hydroxy-3-methylbut-2-enyl diphosphate reductase (EC 1.17.7.4). Genes: ispH (RF007C_08125, W7UUI8)
  dimethylallyl diphosphate + 2 oxidized [2Fe-2S]-[ferredoxin] + H2O = (2E)-4-hydroxy-3-methylbut-2-enyl diphosphate + 2 reduced [2Fe-2S]-[ferredoxin] + 2 H(+) [RHEA:24825]
  isopentenyl diphosphate + 2 oxidized [2Fe-2S]-[ferredoxin] + H2O = (2E)-4-hydroxy-3-methylbut-2-enyl diphosphate + 2 reduced [2Fe-2S]-[ferredoxin] + 2 H(+) [RHEA:24488]

Pathway: isopentenyl diphosphate biosynthesis via DXP pathway (isoprenoid biosynthesis) in Ruminococcus flavefaciens 007c.
